Photosynthesis > photophosphorylation > chlororespiration > NADH dehydrogenase-like (NDH) complex > assembly and maintenance > Cpn60 chaperonin heterodimer > subunit beta
Arabidopsis thaliana, MapMan bin assignment (PLAZA 5.0)

Identifier: 1.1.8.1.6.2.2
Parent bin: Photosynthesis > photophosphorylation > chlororespiration > NADH dehydrogenase-like (NDH) complex > assembly and maintenance > Cpn60 chaperonin heterodimer

Genes assigned to this bin (4):
CPN60B, Cpn60beta2, Cpn60beta3, Cpn60beta4
